MapMan bin: RNA biosynthesis > organelle machinery > RNA polymerase activities
Species: Utricularia gibba
Database: MapMan bin assignment (PLAZA 5.0)
Identifier: 15.6.1
Parent bin: RNA biosynthesis > organelle machinery
Child terms with annotated genes: RNA biosynthesis > organelle machinery > RNA polymerase activities > nuclear-encoded organellar RNA polymerase (NEP) (3); RNA biosynthesis > organelle machinery > RNA polymerase activities > plastid-encoded RNA polymerase (PEP) complex (29)

RNA biosynthesis > organelle machinery > RNA polymerase activities > nuclear-encoded organellar RNA polymerase (NEP) (3):
unitig_22.g6890, unitig_37.g12750, unitig_748.g8610

RNA biosynthesis > organelle machinery > RNA polymerase activities > plastid-encoded RNA polymerase (PEP) complex (29):
- unitig_0.g1069
- unitig_0.g1070
- unitig_0.g1111
- unitig_0.g1833
- unitig_22.g6895
- unitig_22.g6934
- unitig_26.g9216
- unitig_26.g9706
- unitig_37.g12046
- unitig_46.g18756
- unitig_52.g17263
- unitig_52.g17545
- unitig_578.g16128
- unitig_578.g16677
- unitig_578.g16678
- unitig_62.g23231
- unitig_62.g23678
- unitig_62.g23866
- unitig_64.g29771
- unitig_736.g22224
- unitig_746.g26589
- unitig_746.g26716
- unitig_747.g21693
- unitig_749.g14176
- unitig_899.g14420
- unitig_91.g26496
- unitig_91.g26497
- unitig_91.g26498
- unitig_92.g28248
